Molybdopterin biosynthesis in Rhodanobacter fulvus Jip2

Class: Cofactor biosynthesis. Proteins placed by automatic annotation (unreviewed entries).

Member: molybdopterin synthase (EC 2.8.1.12). Genes: UU9_06274 (I4VT48)
  2 [molybdopterin-synthase sulfur-carrier protein]-C-terminal-Gly-aminoethanethioate + cyclic pyranopterin phosphate + H2O = molybdopterin + 2 [molybdopterin-synthase sulfur-carrier protein]-C-terminal Gly-Gly + 2 H(+) [RHEA:26333]
Member: molybdopterin molybdotransferase (EC 2.10.1.1). Genes: UU9_06269 (I4VT47), UU9_06299 (I4VT53)
  adenylyl-molybdopterin + molybdate = Mo-molybdopterin + AMP + H(+) [RHEA:35047]
Member: GTP 3',8-cyclase (EC 4.1.99.22). Genes: moaA (UU9_06294, I4VT52)
  GTP + AH2 + S-adenosyl-L-methionine = (8S)-3',8-cyclo-7,8-dihydroguanosine 5'-triphosphate + 5'-deoxyadenosine + L-methionine + A + H(+) [RHEA:49576]
Member: cyclic pyranopterin monophosphate synthase (EC 4.6.1.17). Genes: moaC (UU9_06289, I4VT51)
  (8S)-3',8-cyclo-7,8-dihydroguanosine 5'-triphosphate = cyclic pyranopterin phosphate + diphosphate [RHEA:49580]
